Arginine biosynthesis - Thermus parvatiensis
KEGG pathway tpar00220
Organism: Thermus parvatiensis (Prokaryotes > Bacteria > Deinococcota > Thermus)
Projected from a reference pathway through KEGG orthologs, so not all of it need apply to this organism.
Class: Metabolism > Amino acid metabolism

Ornithine biosynthesis, glutamate => ornithine (module M00028, partly present):
1. L-Glutamate => N-Acetyl-L-glutamate. Acetyl-CoA + L-Glutamate <=> CoA + N-Acetyl-L-glutamate (R00259, EC 2.3.1.1). Catalysed by amino-acid N-acetyltransferase: AV541_00365; glutamate N-acetyltransferase / amino-acid N-acetyltransferase: AV541_04765.
2. N-Acetyl-L-glutamate => N-Acetyl-L-glutamate 5-phosphate. ATP + N-Acetyl-L-glutamate <=> ADP + N-Acetyl-L-glutamate 5-phosphate (R02649, EC 2.7.2.8). Catalysed by acetylglutamate kinase: AV541_01030.
3. N-Acetyl-L-glutamate 5-phosphate => N-Acetyl-L-glutamate 5-semialdehyde. N-Acetyl-L-glutamate 5-semialdehyde + Orthophosphate + NADP+ <=> N-Acetyl-L-glutamate 5-phosphate + NADPH + H+ (R03443, EC 1.2.1.38). Catalysed by N-acetyl-gamma-glutamyl-phosphate reductase: AV541_04760.
4. N-Acetyl-L-glutamate 5-semialdehyde => N-Acetylornithine. Reaction R02283. No gene is listed for this step.
5. N-Acetylornithine <=> L-Ornithine. N-Acetylornithine + L-Glutamate <=> L-Ornithine + N-Acetyl-L-glutamate (R02282, EC 2.3.1.35). Catalysed by glutamate N-acetyltransferase / amino-acid N-acetyltransferase: AV541_04765.

Urea cycle (module M00029, partly present):
1. Ammonia => Carbamoyl phosphate. Reaction R00149. No gene is listed for this step.
2. Carbamoyl phosphate + L-Ornithine => L-Citrulline. Carbamoyl phosphate + L-Ornithine <=> Orthophosphate + L-Citrulline (R01398, EC 2.1.3.3). Catalysed by ornithine carbamoyltransferase: AV541_04750.
3. L-Citrulline + L-Aspartate => N-(L-Arginino)succinate. Reaction R01954. No gene is listed for this step.
4. N-(L-Arginino)succinate => L-Arginine + Fumarate. N-(L-Arginino)succinate <=> Fumarate + L-Arginine (R01086, EC 4.3.2.1). Catalysed by argininosuccinate lyase: AV541_00370.
5. L-Arginine => L-Ornithine + Urea. L-Arginine + H2O <=> L-Ornithine + Urea (R00551, EC 3.5.3.1). Catalysed by arginase: AV541_03275.

Further reactions:
  Ammonia => L-Glutamine. ATP + L-Glutamate + Ammonia <=> ADP + Orthophosphate + L-Glutamine (R00253, EC 6.3.1.2). Catalysed by glutamine synthetase: AV541_04095.
  LysW-L-glutamate => LysW-L-glutamyl 5-phosphate. LysW-L-glutamate + ATP <=> LysW-L-glutamyl 5-phosphate + ADP (R10930, EC 2.7.2.19). Catalysed by [amino group carrier protein]-L-2-aminoadipate/L-glutamate 6-kinase: AV541_01270.
  LysW-L-glutamyl 5-phosphate => LysW-L-glutamate 5-semialdehyde. LysW-L-glutamyl 5-phosphate + NADPH + H+ <=> LysW-L-glutamate 5-semialdehyde + NADP+ + Orthophosphate (R10931, EC 1.2.1.106). Catalysed by [amino group carrier protein]-6-phospho-L-2-aminoadipate/5-phospho-L-glutamate reductase: AV541_01265.
  L-Glutamate <=> Ammonia. L-Glutamate + NAD+ + H2O <=> 2-Oxoglutarate + Ammonia + NADH + H+ (R00243, EC 1.4.1.3). Catalysed by glutamate dehydrogenase (NAD(P)+): AV541_02885.
  L-Glutamate <=> Ammonia. L-Glutamate + NADP+ + H2O <=> 2-Oxoglutarate + Ammonia + NADPH + H+ (R00248, EC 1.4.1.3). Catalysed by glutamate dehydrogenase (NAD(P)+): AV541_02885.
  L-Glutamine => Ammonia. L-Glutamine + H2O <=> L-Glutamate + Ammonia (R00256, EC 3.5.1.2). Catalysed by phosphoribosylformylglycinamidine synthase subunit PurQ / glutaminase: AV541_03160.

Other genes on the map:
  AV541_01255: sulfonate ABC transporter substrate-binding protein [K05826]
